One subsystem of Chlorella Ohadii GEM (fayazsoleymani/c_ohadii_GEM), a genome-scale metabolic model of Chlorella ohadii: 3 reactions and 5 genes.
The model file names no subsystems; reactions are grouped by the subsystem or pathway that their identifiers have in BiGG, VMH, KEGG or MetaCyc, so a group may be only a fragment of its pathway.

1. ATP:ceramide 1-phosphotransferase, EC 2.7.1.138
   Ceramides + ATP -> CPD-502 + H+ + ADP  (cytoplasm)
   Genes: KAI7840194.1 or KAI7843397.1

2. acyl-CoA:sphingosine N-acyltransferase, EC 2.3.1.24
   ACYL-COA [endoplasmicReticulum] + Sphingoids [endoplasmicReticulum] + 5.62045e-05 prot_KAI7840589.1 [0] -> H+ [endoplasmicReticulum] + CoA [endoplasmicReticulum] + Ceramides [endoplasmicReticulum]
   Genes: KAI7844373.1

3. Digalactosylceramide galactohydrolase
   Digalactosylceramide + H2O -> D-Galactose + Galactosylceramide  (cytoplasm)
   Genes: KAI7846119.1 or KAI7846122.1

Genes: KAI7840194.1, KAI7843397.1, KAI7844373.1, KAI7846119.1, KAI7846122.1

Subsystem: Sphingolipid metabolism